Lysine biosynthesis - Oligella ureolytica
KEGG pathway oue00300
Organism: Oligella ureolytica (Prokaryotes > Bacteria > Betaproteobacteria > Oligella)
Genes are placed on KEGG's reference pathway by orthology. The organism may not use every step.
Class: Metabolism > Amino acid metabolism

[Lysine biosynthesis, DAP dehydrogenase pathway, aspartate => lysine (module M00526, complete in this genome)]
Step 1: L-Aspartate => 4-Phospho-L-aspartate. ATP + L-Aspartate <=> ADP + 4-Phospho-L-aspartate (R00480, EC 2.7.2.4). Catalysed by aspartate kinase: I6G29_02695.
Step 2: 4-Phospho-L-aspartate => L-Aspartate 4-semialdehyde. L-Aspartate 4-semialdehyde + Orthophosphate + NADP+ <=> 4-Phospho-L-aspartate + NADPH + H+ (R02291, EC 1.2.1.11). Catalysed by aspartate-semialdehyde dehydrogenase: asd (I6G29_00315).
Step 3: L-Aspartate 4-semialdehyde => (2S,4S)-4-Hydroxy-2,3,4,5-tetrahydrodipicolinate. L-Aspartate 4-semialdehyde + Pyruvate <=> (2S,4S)-4-Hydroxy-2,3,4,5-tetrahydrodipicolinate + H2O (R10147, EC 4.3.3.7). Catalysed by 4-hydroxy-tetrahydrodipicolinate synthase: I6G29_11720.
Step 4: (2S,4S)-4-Hydroxy-2,3,4,5-tetrahydrodipicolinate => 2,3,4,5-Tetrahydrodipicolinate. 2,3,4,5-Tetrahydrodipicolinate + NAD+ + H2O <=> (2S,4S)-4-Hydroxy-2,3,4,5-tetrahydrodipicolinate + NADH + H+ (R04198, EC 1.17.1.8). Catalysed by 4-hydroxy-tetrahydrodipicolinate reductase: dapB (I6G29_03170). Alternatively: 2,3,4,5-Tetrahydrodipicolinate + NADP+ + H2O <=> (2S,4S)-4-Hydroxy-2,3,4,5-tetrahydrodipicolinate + NADPH + H+ (R04199, EC 1.17.1.8). Catalysed by 4-hydroxy-tetrahydrodipicolinate reductase: dapB.
Step 5: 2,3,4,5-Tetrahydrodipicolinate => L-2-Amino-6-oxoheptanedioate. L-2-Amino-6-oxoheptanedioate <=> 2,3,4,5-Tetrahydrodipicolinate + H2O (R04336). Non-enzymatic.
Step 6: L-2-Amino-6-oxoheptanedioate <=> meso-2,6-Diaminoheptanedioate. meso-2,6-Diaminoheptanedioate + NADP+ + H2O <=> L-2-Amino-6-oxoheptanedioate + Ammonia + NADPH + H+ (R02755, EC 1.4.1.16). Catalysed by diaminopimelate dehydrogenase: I6G29_06435.
Step 7: meso-2,6-Diaminoheptanedioate => L-Lysine. meso-2,6-Diaminoheptanedioate <=> L-Lysine + CO2 (R00451, EC 4.1.1.20). Catalysed by diaminopimelate decarboxylase: lysA (I6G29_08550).

[Further reactions]
- 2-Oxoadipate <=> L-2-Aminoadipate. L-2-Aminoadipate + 2-Oxoglutarate <=> 2-Oxoadipate + L-Glutamate (R01939, EC 2.6.1.39). Catalysed by 2-aminoadipate transaminase: I6G29_02660.
- N-Succinyl-2-L-amino-6-oxoheptanedioate <=> N-Succinyl-LL-2,6-diaminoheptanedioate. N-Succinyl-LL-2,6-diaminoheptanedioate + 2-Oxoglutarate <=> N-Succinyl-2-L-amino-6-oxoheptanedioate + L-Glutamate (R04475, EC 2.6.1.17). Catalysed by acetylornithine/N-succinyldiaminopimelate aminotransferase: I6G29_06765.
- meso-2,6-Diaminoheptanedioate => UDP-N-acetylmuramoyl-L-alanyl-gamma-D-glutamyl-meso-2,6-diaminopimelate. ATP + UDP-N-acetylmuramoyl-L-alanyl-D-glutamate + meso-2,6-Diaminoheptanedioate <=> ADP + Orthophosphate + UDP-N-acetylmuramoyl-L-alanyl-gamma-D-glutamyl-meso-2,6-diaminopimelate (R02788, EC 6.3.2.13). Catalysed by MurE/MurF fusion protein: murF (I6G29_10135).
- UDP-N-acetylmuramoyl-L-alanyl-gamma-D-glutamyl-meso-2,6-diaminopimelate => UDP-N-acetylmuramoyl-L-alanyl-D-glutamyl-6-carboxy-L-lysyl-D-alanyl-D-alanine. ATP + UDP-N-acetylmuramoyl-L-alanyl-gamma-D-glutamyl-meso-2,6-diaminopimelate + D-Alanyl-D-alanine <=> ADP + Orthophosphate + UDP-N-acetylmuramoyl-L-alanyl-D-glutamyl-6-carboxy-L-lysyl-D-alanyl-D-alanine (R04617, EC 6.3.2.10). Catalysed by MurE/MurF fusion protein: murF.
- L-Homoserine <=> L-Aspartate 4-semialdehyde. L-Homoserine + NAD+ <=> L-Aspartate 4-semialdehyde + NADH + H+ (R01773, EC 1.1.1.3). Catalysed by homoserine dehydrogenase: I6G29_12250.
- L-Homoserine <=> L-Aspartate 4-semialdehyde. L-Homoserine + NADP+ <=> L-Aspartate 4-semialdehyde + NADPH + H+ (R01775, EC 1.1.1.3). Catalysed by homoserine dehydrogenase: I6G29_12250.

[Modules complete in this genome]
- Lysine biosynthesis, DAP dehydrogenase pathway, aspartate => lysine (M00526)
